Organism: Chara braunii
Source: MapMan bin assignment (PLAZA 5.0)

Genes assigned to this bin (1):
- CBR_g38475

MapMan bin: Coenzyme metabolism > iron-sulfur cluster assembly machinery > mitochondrial ISC system > assembly phase > assembly factor (ISD11)
Identifier: 7.11.2.1.4
Parent bin: Coenzyme metabolism > iron-sulfur cluster assembly machinery > mitochondrial ISC system > assembly phase
